L-methionine biosynthesis via de novo pathway in Tepidibacter formicigenes DSM 15518

Class: Amino-acid biosynthesis. Proteins placed by automatic annotation (unreviewed entries).

Sub-pathway: L-homoserine from L-aspartate
Step 1 of 3: aspartate kinase (EC 2.7.2.4). Genes: SAMN02744037_00017 (A0A1M6J832), SAMN02744037_00084 (A0A1M6JDJ2)
  L-aspartate + ATP = 4-phospho-L-aspartate + ADP [RHEA:23776]
Step 2 of 3: aspartate-semialdehyde dehydrogenase (EC 1.2.1.11). Genes: asd (SAMN02744037_00985, A0A1M6MLE9)
  L-aspartate 4-semialdehyde + phosphate + NADP(+) = 4-phospho-L-aspartate + NADPH + H(+) [RHEA:24284]
Step 3 of 3: homoserine dehydrogenase (EC 1.1.1.3). Genes: SAMN02744037_01766 (A0A1M6Q8E8)
  L-homoserine + NADP(+) = L-aspartate 4-semialdehyde + NADPH + H(+) [RHEA:15761]
